# Autophagy - other - Culicoides brevitarsis
KEGG pathway cbri04136
Organism: Culicoides brevitarsis (Eukaryotes > Animals > Insects > Diptera)
The steps and any description are KEGG's general ones. This genome's genes are matched to them by orthology.
Class: Cellular Processes > Transport and catabolism

Interactions and regulation (reference wiring, genes placed by orthology)
Key: -> activation, -| inhibition, => induced expression, =| repressed expression, --- binding, -+- dissociation, ..> indirect effect, -/- lost interaction, ... state change.
raptor --- Tor
Tor --- Lst8
the complex of raptor + Tor + Lst8 -| the complex of Atg1 + 134829414 [ATG13]/134831954 [ATG13] + Atg101 (phosphorylation)
the complex of raptor + Tor + Lst8 -> Tap42
Tap42 -> mts/134836506 [PPP2C]
mts/134836506 [PPP2C] -| the complex of Atg1 + 134829414 [ATG13]/134831954 [ATG13] + Atg101 (dephosphorylation)
Atg1 -> 134829414 [ATG13]/134831954 [ATG13]
134829414 [ATG13]/134831954 [ATG13] --- Atg101
Pi3K59F -> 1-Phosphatidyl-D-myo-inositol (phosphorylation)
Atg10 -> Atg12
Atg5 --- Atg12
Atg16 --- the complex of Atg12 + Atg5
the complex of Atg16 + Atg12 + Atg5 -> Atg8a (indirect effect)
the complex of Atg16 + Atg12 + Atg5 -> Atg3
Atg3 -> Atg8a
Atg4a/Atg4b -> Atg8a
Atg4a/Atg4b -| the complex of Atg8a + Phosphatidylethanolamine
Atg7 -> Atg12; Atg8a

Genes
raptor (134836962): regulatory-associated protein of mTOR [K07204]
Tor (134832044): serine/threonine-protein kinase mTor [K07203; EC 2.7.11.1]
Lst8 (134831085): protein LST8 homolog [K08266]
Atg1 (134837078): serine/threonine-protein kinase ULK2 [K08269; EC 2.7.11.1]
134829414: autophagy-related protein 13 homolog isoform X1 [K08331]
134831954: autophagy-related protein 13 homolog [K08331]
Atg101 (134833888): autophagy-related protein 101 [K19730]
Tap42 (134830735): immunoglobulin-binding protein 1 [K17606]
mts (134832872): serine/threonine-protein phosphatase PP2A [K04382; EC 3.1.3.16]
134836506: serine/threonine-protein phosphatase PP2A [K04382; EC 3.1.3.16]
Atg9 (134838195): autophagy-related protein 9A [K17907]
134835987: autophagy-related protein 2 homolog [K17906]
Atg18a (134829413): WD repeat domain phosphoinositide-interacting protein 2 [K17908]
134832187: WD repeat domain phosphoinositide-interacting protein 2-like isoform X1 [K17908]
Atg6 (134834194): beclin-1-like protein [K08334]
Pi3K59F (134831139): phosphatidylinositol 3-kinase catalytic subunit type 3 [K00914; EC 2.7.1.137]
Vps15 (134838202): phosphoinositide 3-kinase regulatory subunit 4 [K08333; EC 2.7.11.1]
Atg12 (134831847): autophagy protein 12-like [K08336]
Atg5 (134838054): autophagy protein 5 [K08339]
Atg16 (134833217): autophagy-related protein 16-1 isoform X1 [K17890]
Atg7 (134827659): ubiquitin-like modifier-activating enzyme ATG7 [K08337]
Atg10 (134835852): LOW QUALITY PROTEIN: ubiquitin-like-conjugating enzyme ATG10 [K17888]
Atg3 (134838513): ubiquitin-like-conjugating enzyme ATG3 [K08343]
Atg8a (134827453): gamma-aminobutyric acid receptor-associated protein [K08341]
Atg4a (134832641): cysteine protease ATG4A isoform X1 [K08342; EC 3.4.22.-]
Atg4b (134833148): cysteine protease ATG4D [K08342; EC 3.4.22.-]
